EMBL GEMs Cycloclasticus pugetii PS 1: Lysine metabolism
Organism: Cycloclasticus pugetii PS 1
16 reactions and 5 genes.
The model file names no subsystems; reactions are grouped by the subsystem or pathway that their identifiers have in BiGG, VMH, KEGG or MetaCyc, so a group may be only a fragment of its pathway.

- L-Lysine + O2 -> CO2 + H+ + H2O + 5-Aminopentanamide in the cytosol. Lysine oxygenase (EC 1.13.12.2), no gene assigned.
- H2O + 5-Aminopentanamide -> 5-Aminopentanoate + Ammonia in the cytosol. APENTAMAH (EC 3.5.1.30), no gene assigned.
- 2-Oxoglutarate + 5-Aminopentanoate <-> L-Glutamate + 5-Oxopentanoate in the cytosol. 5-aminopentanoate:2-oxoglutarate aminotransferase (EC 2.6.1.48), no gene assigned.
- L-Glutamate + 2 Oxoadipate <-> 2-Oxoglutarate + L 2 Aminoadipate in the cytosol. 2 aminoadipate transaminase (EC 2.6.1.39), no gene assigned.
- H2O + Nicotinamide adenine dinucleotide + 5-Oxopentanoate -> 2 H+ + Nicotinamide adenine dinucleotide - reduced + Glutarate in the cytosol. Glutarate-semialdehyde:NAD+ oxidoreductase (EC 1.2.1.20), encoded by WP_015005410.1 or WP_020161929.1.
- ATP + Coenzyme A + Glutarate -> ADP + Phosphate + Glutaryl-CoA in the cytosol. Glutaryl-CoA synthetase (EC 6.2.1.6), encoded by WP_015005109.1.
- Flavin adenine dinucleotide oxidized + H+ + Glutaryl-CoA -> Crotonoyl-CoA + CO2 + Flavin adenine dinucleotide reduced in the cytosol. Glutaryl-CoA dehydrogenase (citosol) (EC 1.3.99.7), no gene assigned.
- L-Lysine <-> D-Lysine in the cytosol. Lysine racemase (EC 5.1.1.9), no gene assigned.
- Pyruvate + D-Lysine <-> D-Alanine + 6-Amino-2-oxohexanoate in the cytosol. D Lysinepyruvate aminotransferase, no gene assigned.
- 6-Amino-2-oxohexanoate <-> H2O + Delta1-Piperideine-2-carboxylate in the cytosol. PPD2CSPp spontaneous cyclization reaction, no gene assigned.
- H+ + Nicotinamide adenine dinucleotide phosphate - reduced + Delta1-Piperideine-2-carboxylate -> Nicotinamide adenine dinucleotide phosphate + L-Pipecolate in the cytosol. L PipecolateNADP 2 oxidoreductase (EC 1.5.1.21), no gene assigned.
- O2 + L-Pipecolate -> H+ + Hydrogen peroxide + 2,3,4,5-Tetrahydropyridine-2-carboxylate in the cytosol. L Pipecolateoxygen 1 6 oxidoreductase (EC 1.5.3.7), no gene assigned.
- H+ + H2O + 2,3,4,5-Tetrahydropyridine-2-carboxylate <-> L 2 Aminoadipate 6 semialdehyde in the cytosol. AAPSAS (EC 1.2.1.31, 1.4.1.18), no gene assigned.
- H2O + Nicotinamide adenine dinucleotide + L 2 Aminoadipate 6 semialdehyde -> 2 H+ + Nicotinamide adenine dinucleotide - reduced + L 2 Aminoadipate in the cytosol. L-aminoadipate-semialdehyde dehydrogenase (NADH) (EC 1.2.1.31), no gene assigned.
- H+ + 2 Oxoadipate + Lipoamide -> CO2 + S-Glutaryldihydrolipoamide in the cytosol. 2 Oxoadipatelipoamde 2 oxidoreductase decarboxylating and acceptor succinylating (EC 1.2.4.2), encoded by WP_015006227.1.
- Coenzyme A + S-Glutaryldihydrolipoamide -> Dihydrolipoamide + Glutaryl-CoA in the cytosol. Glutaryl CoAdihydrolipoamide S succinyltransferase (EC 2.3.1.61), encoded by WP_016390080.1.

Genes: WP_015005109.1, WP_016390080.1, WP_015006227.1, WP_015005410.1, WP_020161929.1